1202713.3 (emmamglass/ProbioticsAndWomensHealth): Aminobenzoate degradation
Organism: Paenalcaligenes suwonensis
12 reactions and 22 genes.
The model file names no subsystems; reactions are grouped by the subsystem or pathway that their identifiers have in BiGG, VMH, KEGG or MetaCyc, so a group may be only a fragment of its pathway.
The model names genes by KEGG entries, such as vei:Veis_0353. These are probably homologs, not this organism's own genes.

- Benzamide + H2O → Benzoate + NH3 in the cytosol. Acylamide aminohydrolase (EC 3.5.1.4), encoded by vei:Veis_0353 or mvq:MYVA_1393 or och:CES85_4518 or lagg:B0E33_10030.
- Cyanobenzene + 2 H2O ⇌ NH3 + Benzoate in the cytosol. Nitrile aminohydrolase (EC 3.5.5.1), encoded by mes:Meso_0079 or phn:PAEH1_09390 or dar:Daro_3329.
- (S)-Mandelate + FMN ⇌ Benzoylformate + FMNH2 in the cytosol. (S)-2-Hydroxy-2-Phenylacetate:Acceptor 2-Oxidoreductase (EC 1.1.99.31), encoded by bhm:D558_0941.
- Benzoyl phosphate + H2O → Phosphate + H+ + Benzoate in the cytosol. Benzoyl phosphate phosphohydrolase (EC 3.6.1.7), encoded by afa:UZ73_09640.
- PNP + NADH + O2 + H+ ⇌ 4-Nitrocatechol + H2O + NAD in the cytosol. 4-nitrophenol,NADH:oxygen oxidoreductase (2-hydroxylating) (EC 1.14.13.29), encoded by rxy:Rxyl_1858.
- 4-Hydroxybenzoate + H+ → Phenol + CO2 in the cytosol. 4-Hydroxybenzoate Carboxy-Lyase (Phenol-Forming) (EC 4.1.1.61), encoded by odi:ODI_R4148 or koa:H3L93_05675.
- Vanillin + H2O + NAD ⇌ NADH + 2 H+ + Vanillate in the cytosol. vanillin:NAD oxidoreductase (EC 1.2.1.67), encoded by phr:C6569_00880 or pstg:E8M01_18255.
- Vanillate + NADH + O2 + H+ → Formaldehyde + Protocatechuate + H2O + NAD in the cytosol. vanillate:oxygen oxidoreductase (demethylating) (EC 1.14.13.82), encoded by phn:PAEH1_09380 or pts:CUJ90_19585 or afq:AFA_17745 or mmw:Mmwyl1_1829.
- o-Nitrobenzoate + 2 NADPH + 2 H+ ⇌ o-Hydroxylaminobenzoate + H2O + 2 NADP in the cytosol. rxn07541 (EC 1.7.1.-), encoded by ag:BAF56676.
- ATP + CoA + Anthranilate → Anthranilyl-CoA + PPi + AMP + H+ in the cytosol. Anthranilate:CoA ligase (AMP-forming) (EC 6.2.1.32), encoded by cdn:BN940_15501.
- Anthranilyl-CoA + 2 NADPH + O2 + 2 H+ → 2-Amino-5-oxo-cyclohex-1-enecarboxy-CoA + H2O + 2 NADP in the cytosol. anthranilyl-CoA,NADH:oxygen oxidoreductase (de-aromatizing) (EC 1.14.13.40), encoded by phn:PAEH1_09405 or mid:MIP_00169.
- 2 NADH + O2 + 2 H+ + Anthranilyl-CoA → 2-Amino-5-oxo-cyclohex-1-enecarboxy-CoA + H2O + 2 NAD in the cytosol. anthranilyl-CoA,NADH:oxygen oxidoreductase (de-aromatizing) (EC 1.14.13.40), encoded by phn:PAEH1_09405 or mid:MIP_00169.